Organism: Sphaerospermopsis reniformis. Proteins placed by automatic annotation (unreviewed entries).

Other members. Genes: efp (SR1949_44620, A0A480A638)

Pathway: polypeptide chain elongation (protein biosynthesis) in Sphaerospermopsis reniformis.
